Beta-alanine biosynthesis in Hypsibius exemplaris

Class: Amino-acid biosynthesis. Proteins placed by automatic annotation (unreviewed entries).

Member: dihydropyrimidine dehydrogenase (NADP(+)) (EC 1.3.1.2). Genes: BV898_07836 (A0A1W0WS91)
  5,6-dihydrouracil + NADP(+) = uracil + NADPH + H(+) [RHEA:18093]
